Flagellar assembly - Anoxybacter fermentans
KEGG pathway aft02040
Organism: Anoxybacter fermentans (Prokaryotes > Bacteria > Clostridia > Anoxybacter)
Projected from a reference pathway through KEGG orthologs, so not all of it need apply to this organism.
Class: Cellular Processes > Cell motility

[Genes]
- BBF96_11070: flagellar hook-basal body complex protein FliE [K02408]
- BBF96_11065: flagellar M-ring protein FliF [K02409]
- BBF96_11060: flagellar motor switch protein FliG [K02410]
- BBF96_11055: hypothetical protein [K02411]
- BBF96_11050: EscN/YscN/HrcN family type III secretion system ATPase [K02412; EC 7.4.2.8]
- BBF96_11045: flagellar export protein FliJ [K02413]
- BBF96_11035: hypothetical protein [K02414]
- BBF96_11000: hypothetical protein [K02415]
- BBF96_10995: flagellar motor switch protein FliM [K02416]
- BBF96_10990: hypothetical protein [K02417]
- BBF96_10975: flagellar biosynthetic protein FliP [K02419]
- BBF96_10970: EscS/YscS/HrcS family type III secretion system export apparatus protein [K02420]
- BBF96_10965: flagellar biosynthetic protein FliR [K02421]
- BBF96_10955: flagellar biosynthesis protein FlhA [K02400]
- BBF96_10960: flagellar biosynthesis protein FlhB [K02401]
- BBF96_10895: flagella basal body P-ring formation protein FlgA [K02386]
- BBF96_11080: flagellar basal-body rod protein FlgB [K02387]
- BBF96_11075: flagellar basal body rod protein FlgC [K02388]
- BBF96_11030: hypothetical protein [K02389]
- BBF96_11020: hypothetical protein [K02390]
- BBF96_10905: flagellar basal-body rod protein FlgF [K02391]
- flgG (BBF96_10900): flagellar basal body rod protein FlgG [K02392]
- BBF96_10890: flagellar biosynthesis protein FlgH [K02393]
- flgI (BBF96_10885): flagellar biosynthesis protein FlgA [K02394]
- BBF96_10880: hypothetical protein [K02395]
- BBF96_11180: flagellar hook-associated protein FlgK [K02396]
- BBF96_11175: hypothetical protein [K02397]
- BBF96_11155: flagellin [K02406]
- BBF96_11145: hypothetical protein [K02407]
- BBF96_11125: flagellar export chaperone FliS [K02422]
- BBF96_11010: flagellar motor protein MotP [K02556]
- BBF96_11005: flagellar motor protein MotB [K02557]
- BBF96_11190: flagellar biosynthesis anti-sigma factor FlgM [K02398]
- BBF96_13850: hypothetical protein [K03086]
- BBF96_06915: RNA polymerase sigma factor RpoD [K03086]
- BBF96_01990: RNA polymerase sigma-54 factor [K03092]
- BBF96_10930: hypothetical protein [K02405]

[Related pathways]
- Bacterial chemotaxis; Bacterial secretion system
